Organism: Elaeis guineensis
Source: MapMan bin assignment (PLAZA 5.0)

Genes assigned to this bin (1):
- p5.00_sc01583_p0001

MapMan bin: Redox homeostasis > tocopherol biosynthesis > 4-hydroxyphenylpyruvate dioxygenase (HPPD)
Identifier: 10.6.2
Parent bin: Redox homeostasis > tocopherol biosynthesis
